S-adenosylmethioninamine biosynthesis in Vineibacter terrae

Class: Amine and polyamine biosynthesis. Proteins placed by automatic annotation (unreviewed entries).

Sub-pathway: S-adenosylmethioninamine from S-adenosyl-L-methionine
Step 1 of 1: adenosylmethionine decarboxylase (EC 4.1.1.50). Genes: speD (FHP25_38225, A0A5C8P7L3)
  S-adenosyl-L-methionine + H(+) = S-adenosyl 3-(methylsulfanyl)propylamine + CO2 [RHEA:15981]
